A KEGG organism pathway
Organism: Clostridium manihotivorum (Prokaryotes > Bacteria > Clostridia > Clostridium)
Derived from the reference map by orthology, which does not show that the pathway is active here.

Reactions
- L-Selenocysteine => L-Alanine + Hydrogen selenide. L-Selenocysteine + Reduced acceptor <=> Hydrogen selenide + L-Alanine + Acceptor (R03599, EC 4.4.1.16). Catalysed by cysteine desulfurase / selenocysteine lyase: C1I91_09740.
- Selenate => Adenylyl selenate. ATP + Selenate <=> Diphosphate + Adenylyl selenate (R04929, EC 2.7.7.4). Catalysed by bifunctional enzyme CysN/CysC: C1I91_02195; sulfate adenylyltransferase subunit 2: C1I91_02190.
- L-Selenocysteine => L-Selenocystathionine. O-Phosphorylhomoserine + L-Selenocysteine <=> L-Selenocystathionine + Orthophosphate (R04944, EC 2.5.1.48). Catalysed by cystathionine gamma-synthase: C1I91_15300.
- L-Selenocystathionine => Selenohomocysteine. L-Selenocystathionine + H2O <=> Selenohomocysteine + Ammonia + Pyruvate (R04941, EC 4.4.1.13). Catalysed by cysteine-S-conjugate beta-lyase: C1I91_15305, C1I91_27555; cysteine-S-conjugate beta-lyase: C1I91_16820.
- Selenohomocysteine => L-Selenomethionine. Selenohomocysteine + 5-Methyltetrahydropteroyltri-L-glutamate <=> L-Selenomethionine + Tetrahydropteroyltri-L-glutamate (R09365, EC 2.1.1.13). Catalysed by 5-methyltetrahydrofolate--homocysteine methyltransferase: C1I91_27390.
- L-Selenomethionine => Methaneselenol. L-Selenomethionine + H2O <=> Methaneselenol + Ammonia + 2-Oxobutanoate (R04770, EC 4.4.1.11). Catalysed by methionine-gamma-lyase: C1I91_04825.
- L-Selenomethionine => Selenomethionyl-tRNA(Met). ATP + L-Selenomethionine + tRNA(Met) <=> AMP + Diphosphate + Selenomethionyl-tRNA(Met) (R04773, EC 6.1.1.10). Catalysed by methionyl-tRNA synthetase: C1I91_02795, C1I91_02800, C1I91_13295, C1I91_13585.
- L-Selenocysteine => L-Selenocystathionine. O-Succinyl-L-homoserine + L-Selenocysteine <=> L-Selenocystathionine + Succinate (R04946, EC 2.5.1.48). Catalysed by cystathionine gamma-synthase: C1I91_15300.
- Selenite => Hydrogen selenide. Hydrogen selenide + 3 NADP+ + 3 H2O <=> Selenite + 3 NADPH + 5 H+ (R03596, EC 1.8.1.9). Catalysed by thioredoxin reductase (NADPH): trxB (C1I91_03370), C1I91_03980, C1I91_24850.
- Methylselenic acid => Methaneselenol. 2 NADPH + 2 H+ + Methylselenic acid <=> 2 NADP+ + 2 H2O + Methaneselenol (R09372, EC 1.8.1.9). Catalysed by thioredoxin reductase (NADPH): trxB, C1I91_03980, C1I91_24850.

This pathway is Selenocompound metabolism - Clostridium manihotivorum.
KEGG pathway cmah00450
Class: Metabolism > Metabolism of other amino acids
